AMP biosynthesis via de novo pathway in Muribaculum gordoncarteri

Class: Purine metabolism. Proteins placed by automatic annotation (unreviewed entries).

Sub-pathway: AMP from IMP
Step 1 of 2: adenylosuccinate synthase (EC 6.3.4.4). Genes: purA (E7746_03010, A0A4P7VM93)
  IMP + L-aspartate + GTP = N(6)-(1,2-dicarboxyethyl)-AMP + GDP + phosphate + 2 H(+) [RHEA:15753]
Step 2 of 2: adenylosuccinate lyase (EC 4.3.2.2). Genes: purB (E7746_13420, A0A4P7VR50)
  N(6)-(1,2-dicarboxyethyl)-AMP = fumarate + AMP [RHEA:16853]
  (2S)-2-[5-amino-1-(5-phospho-beta-D-ribosyl)imidazole-4-carboxamido]succinate = 5-amino-1-(5-phospho-beta-D-ribosyl)imidazole-4-carboxamide + fumarate [RHEA:23920]
